A KEGG organism pathway
Organism: Pseudemcibacter aquimaris (Prokaryotes > Bacteria > Alphaproteobacteria > Pseudemcibacter)
Derived from the reference map by orthology, which does not show that the pathway is active here.

## Reaction sequence 1
1. L-Aspartate => 4-Phospho-L-aspartate. ATP + L-Aspartate <=> ADP + 4-Phospho-L-aspartate (R00480, EC 2.7.2.4). Catalysed by aspartate kinase: KW060_15325.
2. 4-Phospho-L-aspartate => L-Aspartate 4-semialdehyde. L-Aspartate 4-semialdehyde + Orthophosphate + NADP+ <=> 4-Phospho-L-aspartate + NADPH + H+ (R02291, EC 1.2.1.11). Catalysed by aspartate-semialdehyde dehydrogenase: KW060_00360.
3. L-Aspartate 4-semialdehyde => (2S,4S)-4-Hydroxy-2,3,4,5-tetrahydrodipicolinate. L-Aspartate 4-semialdehyde + Pyruvate <=> (2S,4S)-4-Hydroxy-2,3,4,5-tetrahydrodipicolinate + H2O (R10147, EC 4.3.3.7). Catalysed by 4-hydroxy-tetrahydrodipicolinate synthase: dapA (KW060_06225), KW060_15090.
4. (2S,4S)-4-Hydroxy-2,3,4,5-tetrahydrodipicolinate => 2,3,4,5-Tetrahydrodipicolinate. 2,3,4,5-Tetrahydrodipicolinate + NAD+ + H2O <=> (2S,4S)-4-Hydroxy-2,3,4,5-tetrahydrodipicolinate + NADH + H+ (R04198, EC 1.17.1.8). Catalysed by 4-hydroxy-tetrahydrodipicolinate reductase: dapB (KW060_06230). Alternatively: 2,3,4,5-Tetrahydrodipicolinate + NADP+ + H2O <=> (2S,4S)-4-Hydroxy-2,3,4,5-tetrahydrodipicolinate + NADPH + H+ (R04199, EC 1.17.1.8). Catalysed by 4-hydroxy-tetrahydrodipicolinate reductase: dapB.
5. 2,3,4,5-Tetrahydrodipicolinate => N-Succinyl-2-L-amino-6-oxoheptanedioate. Succinyl-CoA + 2,3,4,5-Tetrahydrodipicolinate + H2O <=> CoA + N-Succinyl-2-L-amino-6-oxoheptanedioate (R04365, EC 2.3.1.117). Catalysed by 2,3,4,5-tetrahydropyridine-2,6-dicarboxylate N-succinyltransferase: dapD (KW060_06220).
6. N-Succinyl-2-L-amino-6-oxoheptanedioate <=> N-Succinyl-LL-2,6-diaminoheptanedioate. N-Succinyl-LL-2,6-diaminoheptanedioate + 2-Oxoglutarate <=> N-Succinyl-2-L-amino-6-oxoheptanedioate + L-Glutamate (R04475, EC 2.6.1.17). Catalysed by acetylornithine/N-succinyldiaminopimelate aminotransferase: KW060_10240.
7. N-Succinyl-LL-2,6-diaminoheptanedioate => LL-2,6-Diaminoheptanedioate. N-Succinyl-LL-2,6-diaminoheptanedioate + H2O <=> Succinate + LL-2,6-Diaminoheptanedioate (R02734, EC 3.5.1.18). Catalysed by succinyl-diaminopimelate desuccinylase: dapE (KW060_06215), KW060_07505.
8. LL-2,6-Diaminoheptanedioate <=> meso-2,6-Diaminoheptanedioate (R02735, EC 5.1.1.7). Catalysed by diaminopimelate epimerase: dapF (KW060_14890).
9. meso-2,6-Diaminoheptanedioate => L-Lysine. meso-2,6-Diaminoheptanedioate <=> L-Lysine + CO2 (R00451, EC 4.1.1.20). Catalysed by diaminopimelate decarboxylase: lysA (KW060_14455).

## Further reactions
N6-(L-1,3-Dicarboxypropyl)-L-lysine <=> L-Lysine. N6-(L-1,3-Dicarboxypropyl)-L-lysine + NAD+ + H2O <=> L-Lysine + 2-Oxoglutarate + NADH + H+ (R00715, EC 1.5.1.7). Catalysed by saccharopine dehydrogenase (NAD+, L-lysine forming): KW060_12350.
meso-2,6-Diaminoheptanedioate => UDP-N-acetylmuramoyl-L-alanyl-gamma-D-glutamyl-meso-2,6-diaminopimelate. ATP + UDP-N-acetylmuramoyl-L-alanyl-D-glutamate + meso-2,6-Diaminoheptanedioate <=> ADP + Orthophosphate + UDP-N-acetylmuramoyl-L-alanyl-gamma-D-glutamyl-meso-2,6-diaminopimelate (R02788, EC 6.3.2.13). Catalysed by UDP-N-acetylmuramoyl-L-alanyl-D-glutamate--2,6-diaminopimelate ligase: KW060_13185.
UDP-N-acetylmuramoyl-L-alanyl-gamma-D-glutamyl-meso-2,6-diaminopimelate => UDP-N-acetylmuramoyl-L-alanyl-D-glutamyl-6-carboxy-L-lysyl-D-alanyl-D-alanine. ATP + UDP-N-acetylmuramoyl-L-alanyl-gamma-D-glutamyl-meso-2,6-diaminopimelate + D-Alanyl-D-alanine <=> ADP + Orthophosphate + UDP-N-acetylmuramoyl-L-alanyl-D-glutamyl-6-carboxy-L-lysyl-D-alanyl-D-alanine (R04617, EC 6.3.2.10). Catalysed by UDP-N-acetylmuramoyl-tripeptide--D-alanyl-D-alanine ligase: KW060_13180.
L-Homoserine <=> L-Aspartate 4-semialdehyde. L-Homoserine + NAD+ <=> L-Aspartate 4-semialdehyde + NADH + H+ (R01773, EC 1.1.1.3). Catalysed by homoserine dehydrogenase: KW060_03730.
L-Homoserine <=> L-Aspartate 4-semialdehyde. L-Homoserine + NADP+ <=> L-Aspartate 4-semialdehyde + NADPH + H+ (R01775, EC 1.1.1.3). Catalysed by homoserine dehydrogenase: KW060_03730.

The pathway described above: Lysine biosynthesis - Pseudemcibacter aquimaris
KEGG pathway paqi00300
Class: Metabolism > Amino acid metabolism

## Modules complete in this genome
Lysine biosynthesis, succinyl-DAP pathway, aspartate => lysine (M00016)
